Organism: Homo sapiens
Evidence: text mining, prediction, high-throughput screens or automatic expansion of pathway diagrams; not curated as such by hand

Text-mined or predicted regulation:
Transcription factors without a cited paper, each regulates transcription of [this gene product]: BRCA1, ZBTB33 [ENCODE-proximal]; ETS1 [PAZAR, DoRothEA confidence D]

Target: DCTN2
Identifier: Q13561
Protein name: Dynactin subunit 2